# Oxidative phosphorylation - Hemiscyllium ocellatum (epaulette shark)
KEGG pathway hoc00190
Organism: Hemiscyllium ocellatum (epaulette shark) (Eukaryotes > Animals > other Vertebrates > Cartilaginous fishes)
Derived from the reference map by orthology, which does not show that the pathway is active here.
Class: Metabolism > Energy metabolism

Reactions:
* Succinate + Quinone => Fumarate + Hydroquinone. Quinone + Succinate <=> Hydroquinone + Fumarate (R02164, EC 1.3.5.1). Catalysed by succinate dehydrogenase (ubiquinone) flavoprotein subunit: sdha (132811789); succinate dehydrogenase (ubiquinone) iron-sulfur subunit: sdhb (132833781); succinate dehydrogenase (ubiquinone) membrane anchor subunit: sdhdb (132829578).
* Ubiquinone + NADH + H+ => Ubiquinol + NAD+. Ubiquinone + NADH + H+ + 4 H+ <=> Ubiquinol + NAD+ + 4 H+ (R11945, EC 7.1.1.2). Catalysed by NADH dehydrogenase (ubiquinone) Fe-S protein 1: ndufs1 (132817262); NADH dehydrogenase (ubiquinone) Fe-S protein 3: ndufs3 (132824258); NADH dehydrogenase (ubiquinone) Fe-S protein 7: ndufs7 (132829191); NADH dehydrogenase (ubiquinone) Fe-S protein 8: 132825553; NADH dehydrogenase (ubiquinone) flavoprotein 1: ndufv1 (132834475); NADH dehydrogenase (ubiquinone) flavoprotein 2: ndufv2 (132815093).
* Ubiquinone + Succinate <=> Ubiquinol + Fumarate (R13223, EC 1.3.5.1). Catalysed by succinate dehydrogenase (ubiquinone) flavoprotein subunit: sdha; succinate dehydrogenase (ubiquinone) iron-sulfur subunit: sdhb.

Other genes on the map:
* uqcrfs1 (132823707): cytochrome b-c1 complex subunit Rieske, mitochondrial [K00411; EC 7.1.1.8]
* cyc1 (132822834): ubiquinol-cytochrome c reductase cytochrome c1 subunit [K00413]
* 132822203: cytochrome b-c1 complex subunit 1, mitochondrial-like [K00414]
* uqcrc2b (132825177): cytochrome b-c1 complex subunit 2, mitochondrial [K00415]
* 132831226: cytochrome b-c1 complex subunit 2, mitochondrial-like [K00415]
* uqcrh (132818803): ubiquinol-cytochrome c reductase subunit 6 [K00416]
* uqcrb (132815473): ubiquinol-cytochrome c reductase subunit 7 [K00417]
* 132829126: cytochrome b-c1 complex subunit 8-like [K00418]
* uqcr10 (132827151): ubiquinol-cytochrome c reductase subunit 9 [K00419]
* 132829002: ubiquinol-cytochrome c reductase subunit 10 [K00420]
* 132826401: inorganic pyrophosphatase-like [K01507; EC 3.6.1.1]
* 132829102: inorganic pyrophosphatase-like [K01507; EC 3.6.1.1]
* 132820669: potassium-transporting ATPase subunit beta-like [K01543; EC 7.2.2.19]
* 132829488: potassium-transporting ATPase alpha chain 2-like [K01544; EC 7.2.2.19]
* atp5pb (132828375): F-type H+-transporting ATPase subunit b [K02127]
* 132833404: F-type H+-transporting ATPase subunit e [K02129]
* atp5mf (132825252): F-type H+-transporting ATPase subunit f [K02130]
* 132831304: F-type H+-transporting ATPase subunit f [K02130]
* atp5pf (132820869): F-type H+-transporting ATPase subunit 6 [K02131]
* atp5f1a (132829319): F-type H+-transporting ATPase subunit alpha [K02132]
* atp5f1b (132817071): ATP synthase subunit beta, mitochondrial [K02133; EC 7.1.2.2]
* atp5f1d (132828830): F-type H+-transporting ATPase subunit delta [K02134]
* 132822057: ATP synthase subunit epsilon, mitochondrial-like [K02135]
* atp5f1c (132826846): F-type H+-transporting ATPase subunit gamma [K02136]
* atp5po (132820853): F-type H+-transporting ATPase subunit O [K02137]
* atp5pd (132827697): F-type H+-transporting ATPase subunit d [K02138]
* atp5mg (132829601): F-type H+-transporting ATPase subunit g [K02140]
* atp6v1h (132815420): V-type H+-transporting ATPase subunit H [K02144]
* atp6v1ab (132816371): V-type proton ATPase catalytic subunit A isoform X1 [K02145; EC 7.1.2.2]
* atp6v0d1 (132823751): V-type H+-transporting ATPase subunit d [K02146]
* 132830131: V-type H+-transporting ATPase subunit d [K02146]
* 132822324: V-type proton ATPase subunit B-like isoform X1 [K02147]
* atp6v1c1a (132813720): V-type H+-transporting ATPase subunit C [K02148]
* 132834522: V-type H+-transporting ATPase subunit C [K02148]
* atp6v1d (132818140): V-type H+-transporting ATPase subunit D [K02149]
* 132824945: V-type H+-transporting ATPase subunit E [K02150]
* atp6v1f (132826876): V-type H+-transporting ATPase subunit F [K02151]
* 132825659: V-type proton ATPase subunit G 1-like [K02152]
* 132827774: V-type proton ATPase subunit G 1-like [K02152]
* atp6v0e1 (132823170): V-type H+-transporting ATPase subunit e [K02153]
* atp6v0e2 (132826533): V-type H+-transporting ATPase subunit e [K02153]
* atp6v0cb (132825413): V-type H+-transporting ATPase 16kDa proteolipid subunit [K02155]
* cox10 (132827838): protoheme IX farnesyltransferase, mitochondrial [K02257; EC 2.5.1.141]
* cox11 (132820266): cytochrome c oxidase assembly protein subunit 11 [K02258]
* cox15 (132826347): cytochrome c oxidase assembly protein COX15 homolog [K02259; EC 1.17.99.9]
* 132820797: cytochrome c oxidase assembly protein subunit 17 [K02260]
* cox4i1 (132823651): cytochrome c oxidase subunit 4 isoform 1, mitochondrial isoform X1 [K02263]
* 132834671: cytochrome c oxidase subunit 5a [K02264]
* 132836981: cytochrome c oxidase subunit 5b [K02265]
* 132824545: cytochrome c oxidase subunit 6A1, mitochondrial-like [K02266]
* 132825264: cytochrome c oxidase subunit 6b [K02267]
* 132815393: cytochrome c oxidase subunit 6C-like [K02268]
* 132820147: cytochrome c oxidase subunit 7b [K02271]
* 132827437: cytochrome c oxidase subunit 7c [K02272]
* si:dkey-85n7.8 (132817978): cytochrome c oxidase subunit 8 [K02273]
* 132824222: cytochrome c oxidase subunit 8 [K02273]
* atp6v0b (132819123): V-type H+-transporting ATPase 21kDa proteolipid subunit [K03661]
* atp6ap1a (132823998): V-type H+-transporting ATPase S1 subunit [K03662]
* 132824982: V-type H+-transporting ATPase S1 subunit [K03662]
* ndufs4 (132818869): NADH dehydrogenase (ubiquinone) Fe-S protein 4 [K03937]
* ndufs5 (132829997): NADH dehydrogenase (ubiquinone) Fe-S protein 5 [K03938]
* ndufs6 (132815626): NADH dehydrogenase (ubiquinone) Fe-S protein 6 [K03939]
* ndufa1 (132820116): NADH dehydrogenase (ubiquinone) 1 alpha subcomplex subunit 1 [K03945]
* ndufa2 (132823505): NADH dehydrogenase (ubiquinone) 1 alpha subcomplex subunit 2 [K03946]
* 132816030: NADH dehydrogenase (ubiquinone) 1 alpha subcomplex subunit 4 [K03948]
* coxfa4b (132830720): NADH dehydrogenase (ubiquinone) 1 alpha subcomplex subunit 4 [K03948]
* ndufa6 (132831253): NADH dehydrogenase (ubiquinone) 1 alpha subcomplex subunit 6 [K03950]
* ndufa8 (132825679): NADH dehydrogenase (ubiquinone) 1 alpha subcomplex subunit 8 [K03952]
* ndufa9a (132826903): NADH dehydrogenase (ubiquinone) 1 alpha subcomplex subunit 9 [K03953]
* ndufa10 (132817558): NADH dehydrogenase (ubiquinone) 1 alpha subcomplex subunit 10 [K03954]
* 132815210: acyl carrier protein, mitochondrial-like [K03955]
* 132825214: acyl carrier protein, mitochondrial-like [K03955]
* ndufa11 (132829122): NADH dehydrogenase (ubiquinone) 1 alpha subcomplex subunit 11 [K03956]
* ndufb2 (132824954): NADH dehydrogenase (ubiquinone) 1 beta subcomplex subunit 2 [K03958]
* ndufb3 (132817563): NADH dehydrogenase (ubiquinone) 1 beta subcomplex subunit 3 [K03959]
* ndufb4 (132820792): NADH dehydrogenase (ubiquinone) 1 beta subcomplex subunit 4 [K03960]
* ndufb5 (132821528): NADH dehydrogenase (ubiquinone) 1 beta subcomplex subunit 5 [K03961]
* ndufb6 (132824742): NADH dehydrogenase (ubiquinone) 1 beta subcomplex subunit 6 [K03962]
* ndufb7 (132835960): NADH dehydrogenase (ubiquinone) 1 beta subcomplex subunit 7 [K03963]
* ndufb8 (132835105): NADH dehydrogenase (ubiquinone) 1 beta subcomplex subunit 8 [K03964]
* ndufb9 (132813514): NADH dehydrogenase (ubiquinone) 1 beta subcomplex subunit 9 [K03965]
* ndufb10 (132825517): NADH dehydrogenase (ubiquinone) 1 beta subcomplex subunit 10 [K03966]
* ndufc1 (132833393): NADH dehydrogenase (ubiquinone) 1 subunit C1 [K03967]
* ndufc2 (132816843): NADH dehydrogenase (ubiquinone) 1 subunit C2 [K03968]
* 132817493: cytochrome c iso-1/iso-2 [K08738]
* ndufb11 (132809075): NADH dehydrogenase (ubiquinone) 1 beta subcomplex subunit 11 [K11351]
* ndufa12 (132826803): NADH dehydrogenase (ubiquinone) 1 alpha subcomplex subunit 12 [K11352]
* ndufa13 (132828924): NADH dehydrogenase (ubiquinone) 1 alpha subcomplex subunit 13 [K11353]
* lhpp (132826469): phospholysine phosphohistidine inorganic pyrophosphate phosphatase [K11725; EC 3.6.1.1, 3.1.3.-]

Modules complete in this genome:
* V-type ATPase, eukaryotes (M00160)
